Phospholipid metabolism in Parasphingorhabdus marina DSM 22363

Class: Lipid metabolism. Proteins placed by automatic annotation (unreviewed entries).

Member: acyl phosphate:glycerol-3-phosphate acyltransferase (EC 2.3.1.275). Genes: plsY (SAMN02745824_2455, A0A1N6FMD2)
  an acyl phosphate + sn-glycerol 3-phosphate = a 1-acyl-sn-glycero-3-phosphate + phosphate [RHEA:34075]
Member: phosphate acyltransferase (EC 2.3.1.274). Genes: plsX (SAMN02745824_0196, A0A1N6CMH9)
  a fatty acyl-[ACP] + phosphate = an acyl phosphate + holo-[ACP] [RHEA:42292]
